One subsystem of EMBL GEMs Geothrix fermentans DSM 14018, a genome-scale metabolic model of Geothrix fermentans DSM 14018: 130 reactions and 18 genes.
The model file names no subsystems; reactions are grouped by the subsystem or pathway that their identifiers have in BiGG, VMH, KEGG or MetaCyc, so a group may be only a fragment of its pathway.

reaction | equation | compartment | EC | gene rule | PMID
Acyl-(acyl carrier protein):phosphate acyltransferase (C12:0) | Dodecanoyl-ACP (n-C12:0ACP) + H+ + Phosphate → Acyl carrier protein + Dodecanoly-phosphate (n-C12:0) | cytosol | - | WP_043484048.1 | -
Acyl-phosphate:glycerol-3-phosphate acyltransferase (C12:0) | Dodecanoly-phosphate (n-C12:0) + Glycerol 3-phosphate → 1-dodecanoyl-sn-glycerol 3-phosphate + H+ + Phosphate | cytosol | - | WP_052571925.1 | -
1-tetradecanoyl-sn-glycerol 3-phosphate O-acyltransferase (n-C12:0) | 1-dodecanoyl-sn-glycerol 3-phosphate + Dodecanoyl-ACP (n-C12:0ACP) → Acyl carrier protein + 1,2-didodecanoyl-sn-glycerol 3-phosphate | cytosol | 2.3.1.51 | WP_052571017.1 or WP_052571873.1 | -
CDP-diacylglycerol synthetase (n-C12:0) | CTP + H+ + 1,2-didodecanoyl-sn-glycerol 3-phosphate → CDP-1,2-didodecanoylglycerol + Diphosphate | cytosol | 2.7.7.41 | WP_026854107.1 or WP_052571227.1 | -
Phosphatidylglycerol synthase (n-C12:0) | CDP-1,2-didodecanoylglycerol + Glycerol 3-phosphate → CMP + H+ + Phosphatidylglycerophosphate (didodecanoyl, n-C12:0) | cytosol | 2.7.8.5 | WP_043485491.1 or WP_052571977.1 | -
Phosphatidylglycerol phosphate phosphatase (n-C14:0) | H2O + Phosphatidylglycerophosphate (didodecanoyl, n-C12:0) → Phosphatidylglycerol (didodecanoyl, n-C12:0) + Phosphate | cytosol | 3.1.3.27 | WP_052571494.1 | -
Phosphatidylserine syntase (n-C12:0) | CDP-1,2-didodecanoylglycerol + L-Serine → CMP + H+ + Phosphatidylserine (didodecanoyl, n-C12:0) | cytosol | 2.7.8.8 | WP_084512406.1 | -
Phosphatidylserine decarboxylase (n-C12:0) | H+ + Phosphatidylserine (didodecanoyl, n-C12:0) → CO2 + Phosphatidylethanolamine (didodecanoyl, n-C12:0) | cytosol | 4.1.1.65 | WP_043483981.1 | -
Acylphosphatase (C12:0) | Dodecanoly-phosphate (n-C12:0) + H2O → Dodecanoate (n-C12:0) + 2 H+ + Phosphate | cytosol | - | - | -
2-acyl-glycerophospho-ethanolamine acyltransferase (n-C12:0) | 2-Acyl-sn-glycero-3-phosphoethanolamine (n-C12:0) + ATP + Dodecanoate (n-C12:0) → AMP + Phosphatidylethanolamine (didodecanoyl, n-C12:0) + Diphosphate | cytosol | - | WP_052571959.1 | -
2-acyl-glycerophospho-glycerol acyltransferase (n-C12:0) | 2-Acyl-sn-glycero-3-phosphoglycerol (n-C12:0) + ATP + Dodecanoate (n-C12:0) → AMP + Phosphatidylglycerol (didodecanoyl, n-C12:0) + Diphosphate | cytosol | - | WP_052571959.1 | -
Acyl-(acyl carrier protein):phosphate acyltransferase (C14:0) | H+ + Myristoyl-ACP (n-C14:0ACP) + Phosphate → Acyl carrier protein + Tetradecanoyl-phosphate (n-C14:0) | cytosol | - | WP_043484048.1 | -
Acyl-phosphate:glycerol-3-phosphate acyltransferase (C14:0) | Glycerol 3-phosphate + Tetradecanoyl-phosphate (n-C14:0) → 1-tetradecanoyl-sn-glycerol 3-phosphate + H+ + Phosphate | cytosol | - | WP_052571925.1 | -
1-tetradecanoyl-sn-glycerol 3-phosphate O-acyltransferase (n-C14:0) | 1-tetradecanoyl-sn-glycerol 3-phosphate + Myristoyl-ACP (n-C14:0ACP) → Acyl carrier protein + 1,2-ditetradecanoyl-sn-glycerol 3-phosphate | cytosol | 2.3.1.51 | WP_052571017.1 or WP_052571873.1 | -
CDP-diacylglycerol synthetase (n-C14:0) | CTP + H+ + 1,2-ditetradecanoyl-sn-glycerol 3-phosphate → CDP-1,2-ditetradecanoylglycerol + Diphosphate | cytosol | 2.7.7.41 | WP_026854107.1 or WP_052571227.1 | -
Phosphatidylglycerol synthase (n-C14:0) | CDP-1,2-ditetradecanoylglycerol + Glycerol 3-phosphate → CMP + H+ + Phosphatidylglycerophosphate (ditetradecanoyl, n-C14:0) | cytosol | - | WP_043485491.1 or WP_052571977.1 | -
Phosphatidylglycerol phosphate phosphatase (n-C14:0) | H2O + Phosphatidylglycerophosphate (ditetradecanoyl, n-C14:0) → Phosphatidylglycerol (ditetradecanoyl, n-C14:0) + Phosphate | cytosol | - | WP_052571494.1 | -
Phosphatidylserine syntase (n-C14:0) | CDP-1,2-ditetradecanoylglycerol + L-Serine → CMP + H+ + Phosphatidylserine (ditetradecanoyl, n-C14:0) | cytosol | - | WP_084512406.1 | -
Phosphatidylserine decarboxylase (n-C14:0) | H+ + Phosphatidylserine (ditetradecanoyl, n-C14:0) → CO2 + Phosphatidylethanolamine (ditetradecanoyl, n-C14:0) | cytosol | - | WP_043483981.1 | -
Acyl-(acyl carrier protein):phosphate acyltransferase (C14:1) | H+ + Phosphate + Cis-tetradec-7-enoyl-[acyl-carrier protein] (n-C14:1) → Acyl carrier protein + Tetradecanoyl-phosphate (n-C14:1) | cytosol | - | WP_043484048.1 | -
Acyl-phosphate:glycerol-3-phosphate acyltransferase (C14:1) | Glycerol 3-phosphate + Tetradecanoyl-phosphate (n-C14:1) → 1-tetradec-7-enoyl-sn-glycerol 3-phosphate + H+ + Phosphate | cytosol | - | WP_052571925.1 | -
1-tetradec-7-enoyl-sn-glycerol 3-phosphate O-acyltransferase (n-C14:1) | 1-tetradec-7-enoyl-sn-glycerol 3-phosphate + Cis-tetradec-7-enoyl-[acyl-carrier protein] (n-C14:1) → Acyl carrier protein + 1,2-ditetradec-7-enoyl-sn-glycerol 3-phosphate | cytosol | 2.3.1.51 | WP_052571017.1 | -
CDP-diacylglycerol synthetase (n-C14:1) | CTP + H+ + 1,2-ditetradec-7-enoyl-sn-glycerol 3-phosphate → CDP-1,2-ditetradec-7-enoylglycerol + Diphosphate | cytosol | 2.7.7.41 | WP_052571227.1 | -
Phosphatidylglycerol synthase (n-C14:1) | CDP-1,2-ditetradec-7-enoylglycerol + Glycerol 3-phosphate → CMP + H+ + Phosphatidylglycerophosphate (ditetradec-7-enoyl, n-C14:1) | cytosol | - | WP_043485491.1 or WP_052571977.1 | -
Phosphatidylglycerol phosphate phosphatase (n-C14:1) | H2O + Phosphatidylglycerophosphate (ditetradec-7-enoyl, n-C14:1) → Phosphatidylglycerol (ditetradec-7-enoyl, n-C14:1) + Phosphate | cytosol | - | WP_052571494.1 | -
Phosphatidylserine syntase (n-C14:1) | CDP-1,2-ditetradec-7-enoylglycerol + L-Serine → CMP + H+ + Phosphatidylserine (ditetradec-7-enoyl, n-C14:1) | cytosol | - | WP_084512406.1 | -
Phosphatidylserine decarboxylase (n-C14:1) | H+ + Phosphatidylserine (ditetradec-7-enoyl, n-C14:1) → CO2 + Phosphatidylethanolamine (ditetradec-7-enoyl, n-C14:1) | cytosol | - | WP_043483981.1 | -
Acylphosphatase (C14:1) | H2O + Tetradecanoyl-phosphate (n-C14:1) → 2 H+ + Phosphate + Tetradecenoate (n-C14:1) | cytosol | - | - | -
2-acyl-glycerophospho-ethanolamine acyltransferase (n-C14:1) | 2-Acyl-sn-glycero-3-phosphoethanolamine (n-C14:1) + ATP + Tetradecenoate (n-C14:1) → AMP + Phosphatidylethanolamine (ditetradec-7-enoyl, n-C14:1) + Diphosphate | cytosol | - | WP_052571959.1 | -
2-acyl-glycerophospho-glycerol acyltransferase (n-C14:1) | 2-Acyl-sn-glycero-3-phosphoglycerol (n-C14:1) + ATP + Tetradecenoate (n-C14:1) → AMP + Phosphatidylglycerol (ditetradec-7-enoyl, n-C14:1) + Diphosphate | cytosol | - | WP_052571959.1 | -
Acyl-(acyl carrier protein):phosphate acyltransferase (C16:0) | H+ + Palmitoyl-ACP (n-C16:0ACP) + Phosphate → Acyl carrier protein + Hexadecanoyl-phosphate (n-C16:0) | cytosol | - | WP_043484048.1 | -
Acyl-phosphate:glycerol-3-phosphate acyltransferase (C16:0) | Glycerol 3-phosphate + Hexadecanoyl-phosphate (n-C16:0) → 1-hexadecanoyl-sn-glycerol 3-phosphate + H+ + Phosphate | cytosol | - | WP_052571925.1 | -
1-hexadecanoyl-sn-glycerol 3-phosphate O-acyltransferase (n-C16:0) | 1-hexadecanoyl-sn-glycerol 3-phosphate + Palmitoyl-ACP (n-C16:0ACP) → Acyl carrier protein + 1,2-dihexadecanoyl-sn-glycerol 3-phosphate | cytosol | 2.3.1.51 | WP_052571017.1 or WP_052571122.1 or WP_052571873.1 | -
CDP-diacylglycerol synthetase (n-C16:0) | CTP + H+ + 1,2-dihexadecanoyl-sn-glycerol 3-phosphate → CDP-1,2-dihexadecanoylglycerol + Diphosphate | cytosol | 2.7.7.41 | WP_026854107.1 or WP_052571227.1 | -
Phosphatidylglycerol synthase (n-C16:0) | CDP-1,2-dihexadecanoylglycerol + Glycerol 3-phosphate → CMP + H+ + Phosphatidylglycerophosphate (dihexadecanoyl, n-C16:0) | cytosol | 2.7.8.5 | WP_043485491.1 or WP_052571977.1 | -
Phosphatidylglycerol phosphate phosphatase (n-C16:0) | H2O + Phosphatidylglycerophosphate (dihexadecanoyl, n-C16:0) → Phosphatidylglycerol (dihexadecanoyl, n-C16:0) + Phosphate | cytosol | 3.1.3.27 | WP_052571494.1 | -
Phosphatidylserine syntase (n-C16:0) | CDP-1,2-dihexadecanoylglycerol + L-Serine → CMP + H+ + Phosphatidylserine (dihexadecanoyl, n-C16:0) | cytosol | 2.7.8.8 | WP_084512406.1 | -
Phosphatidylserine decarboxylase (n-C16:0) | H+ + Phosphatidylserine (dihexadecanoyl, n-C16:0) → CO2 + Phosphatidylethanolamine (dihexadecanoyl, n-C16:0) | cytosol | 4.1.1.65 | WP_043483981.1 | -
Acyl-(acyl carrier protein):phosphate acyltransferase (C16:1) | H+ + Cis-hexadec-9-enoyl-[acyl-carrier protein] (n-C16:1) + Phosphate → Acyl carrier protein + Hexadecanoyl-phosphate (n-C16:1) | cytosol | - | WP_043484048.1 | -
Acyl-phosphate:glycerol-3-phosphate acyltransferase (C16:1) | Glycerol 3-phosphate + Hexadecanoyl-phosphate (n-C16:1) → 1-hexadec-9-enoyl-sn-glycerol 3-phosphate + H+ + Phosphate | cytosol | - | WP_052571925.1 | -
1-hexadec-7-enoyl-sn-glycerol 3-phosphate O-acyltransferase (n-C16:1) | 1-hexadec-9-enoyl-sn-glycerol 3-phosphate + Cis-hexadec-9-enoyl-[acyl-carrier protein] (n-C16:1) → Acyl carrier protein + 1,2-dihexadec-9-enoyl-sn-glycerol 3-phosphate | cytosol | 2.3.1.51 | WP_052571017.1 or WP_052571873.1 | -
CDP-diacylglycerol synthetase (n-C16:1) | CTP + H+ + 1,2-dihexadec-9-enoyl-sn-glycerol 3-phosphate → CDP-1,2-dihexadec-9-enoylglycerol + Diphosphate | cytosol | 2.7.7.41 | WP_026854107.1 or WP_052571227.1 | -
Phosphatidylglycerol synthase (n-C16:1) | CDP-1,2-dihexadec-9-enoylglycerol + Glycerol 3-phosphate → CMP + H+ + Phosphatidylglycerophosphate (dihexadec-9-enoyl, n-C16:1) | cytosol | 2.7.8.5 | WP_043485491.1 or WP_052571977.1 | -
Phosphatidylglycerol phosphate phosphatase (n-C16:1) | H2O + Phosphatidylglycerophosphate (dihexadec-9-enoyl, n-C16:1) → Phosphatidylglycerol (dihexadec-9-enoyl, n-C16:1) + Phosphate | cytosol | 3.1.3.27 | WP_052571494.1 | -
Phosphatidylserine syntase (n-C16:1) | CDP-1,2-dihexadec-9-enoylglycerol + L-Serine → CMP + H+ + Phosphatidylserine (dihexadec-9-enoyl, n-C16:1) | cytosol | 2.7.8.8 | WP_084512406.1 | -
Phosphatidylserine decarboxylase (n-C16:1) | H+ + Phosphatidylserine (dihexadec-9-enoyl, n-C16:1) → CO2 + Phosphatidylethanolamine (dihexadec-9enoyl, n-C16:1) | cytosol | 4.1.1.65 | WP_043483981.1 | -
Acyl-(acyl carrier protein):phosphate acyltransferase (C18:0) | H+ + Octadecanoyl-ACP (n-C18:0ACP) + Phosphate → Acyl carrier protein + Octadecanoyl-phosphate (n-C18:0) | cytosol | - | WP_043484048.1 | -
Acyl-phosphate:glycerol-3-phosphate acyltransferase (C18:0) | Glycerol 3-phosphate + Octadecanoyl-phosphate (n-C18:0) → 1-octadecanoyl-sn-glycerol 3-phosphate + H+ + Phosphate | cytosol | - | WP_052571925.1 | -
1-octadecanoyl-sn-glycerol 3-phosphate O-acyltransferase (n-C18:0) | 1-octadecanoyl-sn-glycerol 3-phosphate + Octadecanoyl-ACP (n-C18:0ACP) → Acyl carrier protein + 1,2-dioctadecanoyl-sn-glycerol 3-phosphate | cytosol | 2.3.1.51 | WP_052571017.1 or WP_052571873.1 | -
CDP-diacylglycerol synthetase (n-C18:0) | CTP + H+ + 1,2-dioctadecanoyl-sn-glycerol 3-phosphate → CDP-1,2-dioctadecanoylglycerol + Diphosphate | cytosol | 2.7.7.41 | WP_026854107.1 or WP_052571227.1 | -
Phosphatidylglycerol synthase (n-C18:0) | CDP-1,2-dioctadecanoylglycerol + Glycerol 3-phosphate → CMP + H+ + Phosphatidylglycerophosphate (dioctadecanoyl, n-C18:0) | cytosol | 2.7.8.5 | WP_043485491.1 or WP_052571977.1 | -
Phosphatidylglycerol phosphate phosphatase (n-C18:0) | H2O + Phosphatidylglycerophosphate (dioctadecanoyl, n-C18:0) → Phosphatidylglycerol (dioctadecanoyl, n-C18:0) + Phosphate | cytosol | 3.1.3.27 | WP_052571494.1 | -
Phosphatidylserine syntase (n-C18:0) | CDP-1,2-dioctadecanoylglycerol + L-Serine → CMP + H+ + Phosphatidylserine (dioctadecanoyl, n-C18:0) | cytosol | 2.7.8.8 | WP_084512406.1 | -
Phosphatidylserine decarboxylase (n-C18:0) | H+ + Phosphatidylserine (dioctadecanoyl, n-C18:0) → CO2 + Phosphatidylethanolamine (dioctadecanoyl, n-C18:0) | cytosol | 4.1.1.65 | WP_043483981.1 | -
Acyl-(acyl carrier protein):phosphate acyltransferase (C18:1) | H+ + Cis-octadec-11-enoyl-[acyl-carrier protein] (n-C18:1) + Phosphate → Acyl carrier protein + Octadecanoyl-phosphate (n-C18:1) | cytosol | - | WP_043484048.1 | -
Acyl-phosphate:glycerol-3-phosphate acyltransferase (C18:1) | Glycerol 3-phosphate + Octadecanoyl-phosphate (n-C18:1) → 1-octadec-11-enoyl-sn-glycerol 3-phosphate + H+ + Phosphate | cytosol | - | WP_052571925.1 | -
1-octadec-7-enoyl-sn-glycerol 3-phosphate O-acyltransferase (n-C18:1) | 1-octadec-11-enoyl-sn-glycerol 3-phosphate + Cis-octadec-11-enoyl-[acyl-carrier protein] (n-C18:1) → Acyl carrier protein + 1,2-dioctadec-11-enoyl-sn-glycerol 3-phosphate | cytosol | 2.3.1.51 | WP_052571017.1 or WP_052571873.1 | -
CDP-diacylglycerol synthetase (n-C18:1) | CTP + H+ + 1,2-dioctadec-11-enoyl-sn-glycerol 3-phosphate → CDP-1,2-dioctadec-11-enoylglycerol + Diphosphate | cytosol | 2.7.7.41 | WP_026854107.1 or WP_052571227.1 | -
Phosphatidylglycerol synthase (n-C18:1) | CDP-1,2-dioctadec-11-enoylglycerol + Glycerol 3-phosphate → CMP + H+ + Phosphatidylglycerophosphate (dioctadec-11-enoyl, n-C18:1) | cytosol | 2.7.8.5 | WP_043485491.1 or WP_052571977.1 | -
Phosphatidylglycerol phosphate phosphatase (n-C18:1) | H2O + Phosphatidylglycerophosphate (dioctadec-11-enoyl, n-C18:1) → Phosphatidylglycerol (dioctadec-11-enoyl, n-C18:1) + Phosphate | cytosol | 3.1.3.27 | WP_052571494.1 | -
Phosphatidylserine syntase (n-C18:1) | CDP-1,2-dioctadec-11-enoylglycerol + L-Serine → CMP + H+ + Phosphatidylserine (dioctadec-11-enoyl, n-C18:1) | cytosol | 2.7.8.8 | WP_084512406.1 | -
Phosphatidylserine decarboxylase (n-C18:1) | H+ + Phosphatidylserine (dioctadec-11-enoyl, n-C18:1) → CO2 + Phosphatidylethanolamine (dioctadec-11-enoyl, n-C18:1) | cytosol | 4.1.1.65 | WP_043483981.1 | -
Diacylglycerol kinase (n-C14:0) | 1,2-Diacyl-sn-glycerol (ditetradecanoyl, n-C14:0) + ATP → ADP + H+ + 1,2-ditetradecanoyl-sn-glycerol 3-phosphate | cytosol | - | - | -
Diacylglycerol kinase (n-C16:1) | 1,2-Diacyl-sn-glycerol (dihexadec-9-enoyl, n-C16:1) + ATP → ADP + H+ + 1,2-dihexadec-9-enoyl-sn-glycerol 3-phosphate | cytosol | - | - | -
Diacylglycerol kinase (n-C18:1) | 1,2-Diacyl-sn-glycerol (dioctadec-11-enoyl, n-C18:1) + ATP → ADP + H+ + 1,2-dioctadec-11-enoyl-sn-glycerol 3-phosphate | cytosol | - | - | -
Lysophospholipase L2 (2-acylglycerophosphotidate, n-C14:1) | 2-tetradec-7-enoyl-sn-glycerol 3-phosphate + H2O → Glycerol 3-phosphate + 2 H+ + Tetradecenoate (n-C14:1) | cytosol | 3.1.1.5 | - | -
Glycerol-3-phosphate dehydrogenase (NAD) | Glycerol 3-phosphate + NAD+ ⇌ Dihydroxyacetone phosphate + H+ + NADH | cytosol | 1.1.1.94 | WP_026852113.1 or WP_026853830.1 | -
Glycerol-3-phosphate dehydrogenase (NADP) | Dihydroxyacetone phosphate + H+ + NADPH → Glycerol 3-phosphate + NADP+ | cytosol | 1.1.1.94 | WP_026853830.1 | -
Lysophospholipase L2 (2-acylglycerophosphoethanolamine, n-C12:0) | 2-Acyl-sn-glycero-3-phosphoethanolamine (n-C12:0) + H2O → Dodecanoate (n-C12:0) + Sn-Glycero-3-phosphoethanolamine + H+ | cytosol | - | - | -
Glycerophosphodiester phosphodiesterase (Glycerophosphoethanolamine) | Sn-Glycero-3-phosphoethanolamine + H2O → Ethanolamine + Glycerol 3-phosphate + H+ | cytosol | 3.1.4.46 | WP_084511933.1 | -
Lysophospholipase L2 (2-acylglycerophosphoethanolamine, n-C14:0) | 2-Acyl-sn-glycero-3-phosphoethanolamine (n-C14:0) + H2O → Sn-Glycero-3-phosphoethanolamine + H+ + Tetradecanoate (n-C14:0) | cytosol | - | - | -
2-acyl-glycerophospho-ethanolamine acyltransferase (n-C14:0) | 2-Acyl-sn-glycero-3-phosphoethanolamine (n-C14:0) + ATP + Tetradecanoate (n-C14:0) → AMP + Phosphatidylethanolamine (ditetradecanoyl, n-C14:0) + Diphosphate | cytosol | - | WP_052571959.1 | -
2-acyl-glycerophospho-glycerol acyltransferase (n-C14:0) | 2-Acyl-sn-glycero-3-phosphoglycerol (n-C14:0) + ATP + Tetradecanoate (n-C14:0) → AMP + Phosphatidylglycerol (ditetradecanoyl, n-C14:0) + Diphosphate | cytosol | - | WP_052571959.1 | -
Lysophospholipase L2 (2-acylglycerophosphoethanolamine, n-C14:1) | 2-Acyl-sn-glycero-3-phosphoethanolamine (n-C14:1) + H2O → Sn-Glycero-3-phosphoethanolamine + H+ + Tetradecenoate (n-C14:1) | cytosol | - | - | -
Lysophospholipase L2 (2-acylglycerophosphoethanolamine, n-C16:0) | 2-Acyl-sn-glycero-3-phosphoethanolamine (n-C16:0) + H2O → Sn-Glycero-3-phosphoethanolamine + H+ + Hexadecanoate (n-C16:0) | cytosol | 3.1.1.5 | WP_084511984.1 | -
2-acyl-glycerophospho-ethanolamine acyltransferase (n-C16:0) | 2-Acyl-sn-glycero-3-phosphoethanolamine (n-C16:0) + ATP + Hexadecanoate (n-C16:0) → AMP + Phosphatidylethanolamine (dihexadecanoyl, n-C16:0) + Diphosphate | cytosol | 2.3.1.40 | WP_052571959.1 | -
2-acyl-glycerophospho-glycerol acyltransferase (n-C16:0) | 2-Acyl-sn-glycero-3-phosphoglycerol (n-C16:0) + ATP + Hexadecanoate (n-C16:0) → AMP + Phosphatidylglycerol (dihexadecanoyl, n-C16:0) + Diphosphate | cytosol | - | WP_052571959.1 | -
Lysophospholipase L2 (2-acylglycerophosphoethanolamine, n-C16:1) | 2-Acyl-sn-glycero-3-phosphoethanolamine (n-C16:1) + H2O → Sn-Glycero-3-phosphoethanolamine + H+ + Hexadecenoate (n-C16:1) | cytosol | - | - | -
Lysophospholipase L2 (2-acylglycerophosphoethanolamine, n-C18:0) | 2-Acyl-sn-glycero-3-phosphoethanolamine (n-C18:0) + H2O → Sn-Glycero-3-phosphoethanolamine + H+ + Octadecanoate (n-C18:0) | cytosol | 3.1.1.5 | WP_084511984.1 | -
2-acyl-glycerophospho-ethanolamine acyltransferase (n-C18:0) | 2-Acyl-sn-glycero-3-phosphoethanolamine (n-C18:0) + ATP + Octadecanoate (n-C18:0) → AMP + Phosphatidylethanolamine (dioctadecanoyl, n-C18:0) + Diphosphate | cytosol | 2.3.1.40 | WP_052571959.1 | -
2-acyl-glycerophospho-glycerol acyltransferase (n-C18:0) | 2-Acyl-sn-glycero-3-phosphoglycerol (n-C18:0) + ATP + Octadecanoate (n-C18:0) → AMP + Phosphatidylglycerol (dioctadecanoyl, n-C18:0) + Diphosphate | cytosol | - | WP_052571959.1 | -
Lysophospholipase L2 (2-acylglycerophosphoethanolamine, n-C18:1) | 2-Acyl-sn-glycero-3-phosphoethanolamine (n-C18:1) + H2O → Sn-Glycero-3-phosphoethanolamine + H+ + Octadecenoate (n-C18:1) | cytosol | - | - | -
2-acyl-glycerophospho-ethanolamine acyltransferase (n-C18:1) | 2-Acyl-sn-glycero-3-phosphoethanolamine (n-C18:1) + ATP + Octadecenoate (n-C18:1) → AMP + Phosphatidylethanolamine (dioctadec-11-enoyl, n-C18:1) + Diphosphate | cytosol | - | WP_052571959.1 | -
2-acyl-glycerophospho-glycerol acyltransferase (n-C18:1) | 2-Acyl-sn-glycero-3-phosphoglycerol (n-C18:1) + ATP + Octadecenoate (n-C18:1) → AMP + Phosphatidylglycerol (dioctadec-11-enoyl, n-C18:1) + Diphosphate | cytosol | - | WP_052571959.1 | -
Phosphatidylglycerol phosphate phosphatase (periplasm, n-C14:0) | H2O + Phosphatidylglycerophosphate (didodecanoyl, n-C12:0) → Phosphatidylglycerol (didodecanoyl, n-C12:0) + Phosphate | periplasm | 3.1.3.27 | WP_052571494.1 | -
Cardiolipin synthase (periplasmic, n-C12:0) | 2 Phosphatidylglycerol (didodecanoyl, n-C12:0) ⇌ Cardiolipin (tetradodecanoyl, n-C12:0) + Glycerol | periplasm | - | WP_084512647.1 | -
Cardiolipin hydrolase (periplasm, n-C12:0) | Cardiolipin (tetradodecanoyl, n-C12:0) + H2O → H+ + 1,2-didodecanoyl-sn-glycerol 3-phosphate + Phosphatidylglycerol (didodecanoyl, n-C12:0) | periplasm | - | - | -
Phospholipase A2 (phosphatidate, n-C12:0) (periplasm) | H2O + 1,2-didodecanoyl-sn-glycerol 3-phosphate → 1-dodecanoyl-sn-glycerol 3-phosphate + Dodecanoate (n-C12:0) + H+ | periplasm | 3.1.1.4 | - | -
Lysophospholipase L1 (2-acylglycerophosphotidate, n-C12:0) (periplasm) | 1-dodecanoyl-sn-glycerol 3-phosphate + H2O → Dodecanoate (n-C12:0) + Glycerol 3-phosphate + H+ | periplasm | 3.1.1.5 | - | -
Phospholipase A1 (phosphatidylglycerol, n-C12:0) (periplasm) | H2O + Phosphatidylglycerol (didodecanoyl, n-C12:0) → 2-Acyl-sn-glycero-3-phosphoglycerol (n-C12:0) + Dodecanoate (n-C12:0) + H+ | periplasm | - | - | -
Cardiolipin synthase (periplasmic, n-C14:0) | 2 Phosphatidylglycerol (ditetradecanoyl, n-C14:0) ⇌ Cardiolipin (tetratetradecanoyl, n-C14:0) + Glycerol | periplasm | - | WP_084512647.1 | -
Cardiolipin hydrolase (periplasm, n-C14:0) | Cardiolipin (tetratetradecanoyl, n-C14:0) + H2O → H+ + 1,2-ditetradecanoyl-sn-glycerol 3-phosphate + Phosphatidylglycerol (ditetradecanoyl, n-C14:0) | periplasm | - | - | -
Phosphatidate phosphatase (periplasmic, n-C14:0) | H2O + 1,2-ditetradecanoyl-sn-glycerol 3-phosphate → 1,2-Diacyl-sn-glycerol (ditetradecanoyl, n-C14:0) + Phosphate | periplasm | - | - | -
Phospholipase A1 (phosphatidylglycerol, n-C14:0) (periplasm) | H2O + Phosphatidylglycerol (ditetradecanoyl, n-C14:0) → 2-Acyl-sn-glycero-3-phosphoglycerol (n-C14:0) + H+ + Tetradecanoate (n-C14:0) | periplasm | - | - | -
Cardiolipin synthase (periplasmic, n-C14:1) | 2 Phosphatidylglycerol (ditetradec-7-enoyl, n-C14:1) ⇌ Cardiolipin (tetratetradec-7-enoyl, n-C14:1) + Glycerol | periplasm | - | WP_084512647.1 | -
Cardiolipin hydrolase (periplasm, n-C14:1) | Cardiolipin (tetratetradec-7-enoyl, n-C14:1) + H2O → H+ + 1,2-ditetradec-7-enoyl-sn-glycerol 3-phosphate + Phosphatidylglycerol (ditetradec-7-enoyl, n-C14:1) | periplasm | - | - | -
Phospholipase A1 (phosphatidate, n-C14:1) (periplasm) | H2O + 1,2-ditetradec-7-enoyl-sn-glycerol 3-phosphate → 2-tetradec-7-enoyl-sn-glycerol 3-phosphate + Tetradecenoate (n-C14:1) | periplasm | 3.1.1.32 | - | -
Phospholipase A1 (phosphatidylglycerol, n-C14:1) (periplasm) | H2O + Phosphatidylglycerol (ditetradec-7-enoyl, n-C14:1) → 2-Acyl-sn-glycero-3-phosphoglycerol (n-C14:1) + H+ + Tetradecenoate (n-C14:1) | periplasm | - | - | -
Cardiolipin synthase (periplasmic, n-C16:0) | 2 Phosphatidylglycerol (dihexadecanoyl, n-C16:0) ⇌ Cardiolipin (tetrahexadecanoyl, n-C16:0) + Glycerol | periplasm | - | WP_084512647.1 | -
Cardiolipin hydrolase (periplasm, n-C16:0) | Cardiolipin (tetrahexadecanoyl, n-C16:0) + H2O → H+ + 1,2-dihexadecanoyl-sn-glycerol 3-phosphate + Phosphatidylglycerol (dihexadecanoyl, n-C16:0) | periplasm | - | - | -
Phospholipase A2 (phosphatidate, n-C16:0) (periplasm) | H2O + 1,2-dihexadecanoyl-sn-glycerol 3-phosphate → 1-hexadecanoyl-sn-glycerol 3-phosphate + H+ + Hexadecanoate (n-C16:0) | periplasm | 3.1.1.4 | - | -
Lysophospholipase L1 (2-acylglycerophosphotidate, n-C16:0) (periplasm) | 1-hexadecanoyl-sn-glycerol 3-phosphate + H2O → Glycerol 3-phosphate + H+ + Hexadecanoate (n-C16:0) | periplasm | 3.1.1.5 | - | -
Phospholipase A1 (phosphatidylglycerol, n-C16:0) (periplasm) | H2O + Phosphatidylglycerol (dihexadecanoyl, n-C16:0) → 2-Acyl-sn-glycero-3-phosphoglycerol (n-C16:0) + H+ + Hexadecanoate (n-C16:0) | periplasm | - | - | -
Cardiolipin synthase (periplasmic, n-C16:1) | 2 Phosphatidylglycerol (dihexadec-9-enoyl, n-C16:1) ⇌ Cardiolipin (tetrahexadec-9-enoyl, n-C16:1) + Glycerol | periplasm | - | WP_084512647.1 | -
Cardiolipin hydrolase (periplasm, n-C16:1) | Cardiolipin (tetrahexadec-9-enoyl, n-C16:1) + H2O → H+ + 1,2-dihexadec-9-enoyl-sn-glycerol 3-phosphate + Phosphatidylglycerol (dihexadec-9-enoyl, n-C16:1) | periplasm | - | - | -
Phosphatidate phosphatase (periplasmic, n-C16:1) | H2O + 1,2-dihexadec-9-enoyl-sn-glycerol 3-phosphate → 1,2-Diacyl-sn-glycerol (dihexadec-9-enoyl, n-C16:1) + Phosphate | periplasm | - | - | -
Cardiolipin synthase (periplasmic, n-C18:0) | 2 Phosphatidylglycerol (dioctadecanoyl, n-C18:0) ⇌ Cardiolipin (tetraoctadecanoyl, n-C18:0) + Glycerol | periplasm | - | WP_084512647.1 | -
Cardiolipin hydrolase (periplasm, n-C18:0) | Cardiolipin (tetraoctadecanoyl, n-C18:0) + H2O → H+ + 1,2-dioctadecanoyl-sn-glycerol 3-phosphate + Phosphatidylglycerol (dioctadecanoyl, n-C18:0) | periplasm | - | - | -
Phospholipase A2 (phosphatidate, n-C18:0) (periplasm) | H2O + 1,2-dioctadecanoyl-sn-glycerol 3-phosphate → 1-octadecanoyl-sn-glycerol 3-phosphate + H+ + Octadecanoate (n-C18:0) | periplasm | 3.1.1.4 | - | -
Lysophospholipase L1 (2-acylglycerophosphotidate, n-C18:0) (periplasm) | 1-octadecanoyl-sn-glycerol 3-phosphate + H2O → Glycerol 3-phosphate + H+ + Octadecanoate (n-C18:0) | periplasm | 3.1.1.5 | - | -
Phospholipase A1 (phosphatidylglycerol, n-C18:0) (periplasm) | H2O + Phosphatidylglycerol (dioctadecanoyl, n-C18:0) → 2-Acyl-sn-glycero-3-phosphoglycerol (n-C18:0) + H+ + Octadecanoate (n-C18:0) | periplasm | - | - | -
Cardiolipin synthase (periplasmic, n-C18:1) | 2 Phosphatidylglycerol (dioctadec-11-enoyl, n-C18:1) ⇌ Cardiolipin (tetraoctadec-11-enoyl, n-C18:1) + Glycerol | periplasm | - | WP_084512647.1 | -
Cardiolipin hydrolase (periplasm, n-C18:1) | Cardiolipin (tetraoctadec-11-enoyl, n-C18:1) + H2O → H+ + 1,2-dioctadec-11-enoyl-sn-glycerol 3-phosphate + Phosphatidylglycerol (dioctadec-11-enoyl, n-C18:1) | periplasm | - | - | -
Phosphatidate phosphatase (periplasmic, n-C18:1) | H2O + 1,2-dioctadec-11-enoyl-sn-glycerol 3-phosphate → 1,2-Diacyl-sn-glycerol (dioctadec-11-enoyl, n-C18:1) + Phosphate | periplasm | - | - | -
Phospholipase A2 (phosphatidate, n-C18:1) (periplasm) | H2O + 1,2-dioctadec-11-enoyl-sn-glycerol 3-phosphate → 1-octadec-11-enoyl-sn-glycerol 3-phosphate + H+ + Octadecenoate (n-C18:1) | periplasm | - | - | -
Lysophospholipase L1 (2-acylglycerophosphotidate, n-C18:1) (periplasm) | 1-octadec-11-enoyl-sn-glycerol 3-phosphate + H2O → Glycerol 3-phosphate + H+ + Octadecenoate (n-C18:1) | periplasm | - | - | -
Phospholipase A1 (phosphatidylglycerol, n-C18:1) (periplasm) | H2O + Phosphatidylglycerol (dioctadec-11-enoyl, n-C18:1) → 2-Acyl-sn-glycero-3-phosphoglycerol (n-C18:1) + H+ + Octadecenoate (n-C18:1) | periplasm | - | - | -
Phosphatidylglycerol phosphate phosphatase (periplasm, n-C14:0) | H2O + Phosphatidylglycerophosphate (ditetradecanoyl, n-C14:0) → Phosphatidylglycerol (ditetradecanoyl, n-C14:0) + Phosphate | periplasm | - | WP_052571494.1 | -
Phosphatidylglycerol phosphate phosphatase (periplasm, n-C14:1) | H2O + Phosphatidylglycerophosphate (ditetradec-7-enoyl, n-C14:1) → Phosphatidylglycerol (ditetradec-7-enoyl, n-C14:1) + Phosphate | periplasm | - | WP_052571494.1 | -
Phosphatidylglycerol phosphate phosphatase (periplasm, n-C16:0) | H2O + Phosphatidylglycerophosphate (dihexadecanoyl, n-C16:0) → Phosphatidylglycerol (dihexadecanoyl, n-C16:0) + Phosphate | periplasm | 3.1.3.27 | WP_052571494.1 | -
Phosphatidylglycerol phosphate phosphatase (periplasm, n-C16:1) | H2O + Phosphatidylglycerophosphate (dihexadec-9-enoyl, n-C16:1) → Phosphatidylglycerol (dihexadec-9-enoyl, n-C16:1) + Phosphate | periplasm | 3.1.3.27 | WP_052571494.1 | -
Phosphatidylglycerol phosphate phosphatase (periplasm, n-C18:0) | H2O + Phosphatidylglycerophosphate (dioctadecanoyl, n-C18:0) → Phosphatidylglycerol (dioctadecanoyl, n-C18:0) + Phosphate | periplasm | 3.1.3.27 | WP_052571494.1 | -
Phosphatidylglycerol phosphate phosphatase (periplasm, n-C18:1) | H2O + Phosphatidylglycerophosphate (dioctadec-11-enoyl, n-C18:1) → Phosphatidylglycerol (dioctadec-11-enoyl, n-C18:1) + Phosphate | periplasm | 3.1.3.27 | WP_052571494.1 | -
Phospholipase A1 (phosphatidylethanolamine, n-C12:0) (periplasm) | H2O + Phosphatidylethanolamine (didodecanoyl, n-C12:0) → 2-Acyl-sn-glycero-3-phosphoethanolamine (n-C12:0) + Dodecanoate (n-C12:0) + H+ | periplasm | - | - | -
Phospholipase A1 (phosphatidylethanolamine, n-C14:0) (periplasm) | H2O + Phosphatidylethanolamine (ditetradecanoyl, n-C14:0) → 2-Acyl-sn-glycero-3-phosphoethanolamine (n-C14:0) + H+ + Tetradecanoate (n-C14:0) | periplasm | - | - | -
Phospholipase A1 (phosphatidylethanolamine, n-C14:1) (periplasm) | H2O + Phosphatidylethanolamine (ditetradec-7-enoyl, n-C14:1) → 2-Acyl-sn-glycero-3-phosphoethanolamine (n-C14:1) + H+ + Tetradecenoate (n-C14:1) | periplasm | - | - | -
Phospholipase A1 (phosphatidylethanolamine, n-C16:0) (periplasm) | H2O + Phosphatidylethanolamine (dihexadecanoyl, n-C16:0) → 2-Acyl-sn-glycero-3-phosphoethanolamine (n-C16:0) + H+ + Hexadecanoate (n-C16:0) | periplasm | 3.1.1.32 | - | -
Phospholipase A1 (phosphatidylethanolamine, n-C16:1) (periplasm) | H2O + Phosphatidylethanolamine (dihexadec-9enoyl, n-C16:1) → 2-Acyl-sn-glycero-3-phosphoethanolamine (n-C16:1) + H+ + Hexadecenoate (n-C16:1) | periplasm | - | - | -
Phospholipase A1 (phosphatidylethanolamine, n-C18:0) (periplasm) | H2O + Phosphatidylethanolamine (dioctadecanoyl, n-C18:0) → 2-Acyl-sn-glycero-3-phosphoethanolamine (n-C18:0) + H+ + Octadecanoate (n-C18:0) | periplasm | 3.1.1.32 | - | -
Phospholipase A1 (phosphatidylethanolamine, n-C18:1) (periplasm) | H2O + Phosphatidylethanolamine (dioctadec-11-enoyl, n-C18:1) → 2-Acyl-sn-glycero-3-phosphoethanolamine (n-C18:1) + H+ + Octadecenoate (n-C18:1) | periplasm | - | - | -

Subsystem: Glycerophospholipid metabolism